S-adenosyl-L-methionine biosynthesis in Streptobacillus felis

Class: Amino-acid biosynthesis. Proteins placed by automatic annotation (unreviewed entries).

Sub-pathway: S-adenosyl-L-methionine from L-methionine
Step 1 of 1: methionine adenosyltransferase (EC 2.5.1.6). Genes: metK (HP397_01945, A0A7Z0T6U1)
  L-methionine + ATP + H2O = S-adenosyl-L-methionine + phosphate + diphosphate [RHEA:21080]
